# Glycosaminoglycan biosynthesis - chondroitin sulfate / dermatan sulfate - Oreochromis aureus (blue tilapia)
KEGG pathway oau00532
Organism: Oreochromis aureus (blue tilapia) (Eukaryotes > Animals > Fishes > other Teleostei)
Derived from the reference map by orthology, which does not show that the pathway is active here.
Class: Metabolism > Glycan biosynthesis and metabolism

[Glycosaminoglycan biosynthesis, linkage tetrasaccharide (module M00057, complete in this genome)]
1. [Protein]-L-serine => (Xyl)1 (Ser)1. UDP-D-xylose + [Protein]-L-serine <=> UDP + G00154 (R05925, EC 2.4.2.26). Catalysed by protein xylosyltransferase: 116314301, xylt2 (116314556), 116331242.
2. (Xyl)1 (Ser)1 => (Gal)1 (Xyl)1 (Ser)1. UDP-D-galactose + G00154 <=> UDP + G00155 (R05926, EC 2.4.1.133). Catalysed by xylosylprotein 4-beta-galactosyltransferase: b4galt7 (116329684).
3. (Gal)1 (Xyl)1 (Ser)1 => (Gal)2 (Xyl)1 (Ser)1. UDP-D-galactose + G00155 <=> UDP + G00156 (R05927, EC 2.4.1.134). Catalysed by galactosylxylosylprotein 3-beta-galactosyltransferase: b3galt6 (116326550).
4. (Gal)2 (Xyl)1 (Ser)1 => (Gal)2 (GlcA)1 (Xyl)1 (Ser)1. UDP-D-glucuronate + G00156 <=> UDP + G00157 (R05928, EC 2.4.1.135). Catalysed by galactosylgalactosylxylosylprotein 3-beta-glucuronosyltransferase 3: b3gat3 (116317880).

[Glycosaminoglycan biosynthesis, chondroitin sulfate backbone (module M00058, complete in this genome)]
1. (Gal)2 (GlcA)1 (Xyl)1 (Ser)1 => (Gal)2 (GalNAc)1 (GlcA)1 (Xyl)1 (Ser)1. UDP-N-acetyl-D-galactosamine + G00157 <=> UDP + G00158 (R05929, EC 2.4.1.174). Catalysed by chondroitin sulfate N-acetylgalactosaminyltransferase 1/2: csgalnact1b (116310492), csgalnact2 (116318798), csgalnact1a (116331736).
2. (Gal)2 (GalNAc)1 (GlcA)1 (Xyl)1 (Ser)1 => (Gal)2 (GalNAc)1 (GlcA)2 (Xyl)1 (Ser)1. UDP-D-glucuronate + G00158 <=> UDP + G00159 (R05931, EC 2.4.1.226). Catalysed by chondroitin polymerizing factor: chpfa (116315525); chondroitin polymerizing factor 2: chpf2 (116335960); chondroitin sulfate synthase: 116315858, chsy1 (116329008).
3. (Gal)2 (GalNAc)1 (GlcA)2 (Xyl)1 (Ser)1 => (Gal)2 (GalNAc)2 (GlcA)2 (Xyl)1 (Ser)1. UDP-N-acetyl-D-galactosamine + G00159 <=> UDP + G00160 (R05932, EC 2.4.1.175). Catalysed by chondroitin polymerizing factor: chpfa; chondroitin sulfate synthase: 116315858, chsy1.

[Further reactions]
* Chondroitin <=> Dermatan (R04104, EC 5.1.3.19). Catalysed by chondroitin-glucuronate 5-epimerase: dse (116328420), 116329616.

[Other genes on the map]
* 116311212: carbohydrate sulfotransferase 11-like isoform X1 [K01017; EC 2.8.2.5]
* chst11 (116323458): carbohydrate sulfotransferase 11 isoform X1 [K01017; EC 2.8.2.5]
* 116327050: carbohydrate sulfotransferase 11-like isoform X1 [K01017; EC 2.8.2.5]
* chst3a (116316629): carbohydrate sulfotransferase 3a [K01020; EC 2.8.2.17]
* chst3b (116327500): carbohydrate sulfotransferase 3b [K01020; EC 2.8.2.17]
* usta (116310739): dermatan/chondrotin sulfate uronyl 2-O-sulfotransferase UST [K03193; EC 2.8.2.-]
* 116312368: carbohydrate sulfotransferase 12 [K04742; EC 2.8.2.5]
* chst12a (116327872): carbohydrate sulfotransferase 12 [K04742; EC 2.8.2.5]
* chst7 (116323272): carbohydrate sulfotransferase 7 [K04743; EC 2.8.2.17]
* chst14 (116331050): carbohydrate sulfotransferase 14 [K08105; EC 2.8.2.35]
* 116322216: carbohydrate sulfotransferase 15-like [K08106; EC 2.8.2.33]
* 116328824: carbohydrate sulfotransferase 15 [K08106; EC 2.8.2.33]

[Modules complete in this genome]
* Glycosaminoglycan biosynthesis, linkage tetrasaccharide (M00057)
* Glycosaminoglycan biosynthesis, chondroitin sulfate backbone (M00058)
